Pathway: Taurine and hypotaurine metabolism - Biomaibacter acetigenes
KEGG pathway bacg00430
Organism: Biomaibacter acetigenes (Prokaryotes > Bacteria > Clostridia > Biomaibacter)
Projected from a reference pathway through KEGG orthologs, so not all of it need apply to this organism.
Only part of this genome's gene assignments is listed here.
Class: Metabolism > Metabolism of other amino acids

Phosphate acetyltransferase-acetate kinase pathway, acetyl-CoA => acetate (module M00579, complete in this genome):
(1) Acetyl-CoA <=> Acetyl phosphate. Acetyl-CoA + Orthophosphate <=> CoA + Acetyl phosphate (R00230, EC 2.3.1.8). Catalysed by phosphate acetyltransferase: D2962_07100.
(2) Acetyl phosphate <=> Acetate. ATP + Acetate <=> ADP + Acetyl phosphate (R00315, EC 2.7.2.1). Catalysed by acetate kinase: D2962_07105.

Further reactions:
  L-Glutamate => 2-Oxoglutarate. L-Glutamate + NAD+ + H2O <=> 2-Oxoglutarate + Ammonia + NADH + H+ (R00243, EC 1.4.1.2). Catalysed by glutamate dehydrogenase: D2962_07835.
  L-Alanine <=> Pyruvate. L-Alanine + NAD+ + H2O <=> Pyruvate + Ammonia + NADH + H+ (R00396, EC 1.4.1.1). Catalysed by alanine dehydrogenase: ald (D2962_04965).

Modules complete in this genome:
  Phosphate acetyltransferase-acetate kinase pathway, acetyl-CoA => acetate (M00579)
